Organism: Andreesenella acetica. Proteins placed by automatic annotation (unreviewed entries).

Member: purine-nucleoside phosphorylase (EC 2.4.2.1). Genes: punA1 (CACET_c18750, A0A0D8ICZ4), punA2 (CACET_c18760, A0A0D8IDI4)
  a purine 2'-deoxy-D-ribonucleoside + phosphate = a purine nucleobase + 2-deoxy-alpha-D-ribose 1-phosphate [RHEA:36431]

Pathway: purine nucleoside salvage (purine metabolism) in Andreesenella acetica.
